Organism: Lactuca sativa
Source: MapMan bin assignment (PLAZA 5.0)

Genes assigned to this bin (1):
- Lsat_1_v5_gn_6_106460

MapMan bin: Vesicle trafficking > post-Golgi trafficking > vesicle tethering > RAB-GTPase membrane association > RAB-GTPase geranylgeranyltransferase (RGT) complex > subunit alpha
Identifier: 22.3.4.4.1.1
Parent bin: Vesicle trafficking > post-Golgi trafficking > vesicle tethering > RAB-GTPase membrane association > RAB-GTPase geranylgeranyltransferase (RGT) complex
